Translation factors in Ornithobacterium rhinotracheale DSM 15997

Genome GCF_000265465.1 (Bacteroidota); 12 of 21 orthologous groups present.

- SUI1, Translation initiation factor 1 (eIF-1/SUI1) (COG0023): ORNRH_RS00200 (WP_014789903.1, 110 aa)
- TufA, Translation elongation factor EF-Tu, a GTPase (COG0050): ORNRH_RS07445 (WP_014791257.1, 395 aa)
- Pth, Peptidyl-tRNA hydrolase (COG0193; EC 3.1.1.29): ORNRH_RS07575 (WP_014791279.1, 188 aa)
- PrfA, Protein chain release factor RF1 (COG0216): ORNRH_RS01280 (WP_014790107.1, 360 aa)
- Efp, Translation elongation factor P (EF-P)/translation initiation factor 5A (eIF-5A) (COG0231): ORNRH_RS04465 (WP_014790716.1, 188 aa)
- Tsf, Translation elongation factor EF-Ts (COG0264): ORNRH_RS07220 (WP_014791227.1, 274 aa)
- InfC, Translation initiation factor IF-3 (COG0290): ORNRH_RS08575 (WP_258205066.1, 186 aa)
- InfA, Translation initiation factor IF-1 (COG0361): ORNRH_RS02205 (WP_014790281.1, 71 aa)
- FusA, Translation elongation factor EF-G, a GTPase (COG0480): ORNRH_RS02320 (WP_014790304.1, 708 aa), ORNRH_RS08545 (WP_014791451.1, 512 aa)
- InfB, Translation initiation factor IF-2, a GTPase (COG0532): ORNRH_RS04855 (WP_014790791.1, 947 aa)
- PrfB, Protein chain release factor PrfB (COG1186): ORNRH_RS04000 (WP_014790626.1, 371 aa)
- PrfC, Peptide chain release factor RF-3 (COG4108): ORNRH_RS10300 (WP_014791784.1, 530 aa)
Not found in this genome: SUI2 (COG1093), GCD2 (COG1184), eRF1 (COG1503), GCD7 (COG1601), TIF6 (COG1976), EFB1 (COG2092), SelB (COG3276), TEF1 (COG5256), GCD11 (COG5257)
